Organism: Urocolius indicus. Proteins placed by automatic annotation (unreviewed entries).

Member: tRNA(Phe) 7-[(3-amino-3-carboxypropyl)-4-demethylwyosine(37)-N(4)]-methyltransferase (EC 2.1.1.282). Genes: Tyw3 (UROIND_R11280, A0A852KZ07)
  4-demethyl-7-[(3S)-3-amino-3-carboxypropyl]wyosine(37) in tRNA(Phe) + S-adenosyl-L-methionine = 7-[(3S)-3-amino-3-carboxypropyl]wyosine(37) in tRNA(Phe) + S-adenosyl-L-homocysteine + H(+) [RHEA:36635]
Member: tRNA(Phe) [7-(3-amino-3-carboxypropyl)wyosine(37)-O]-methyltransferase (EC 2.1.1.290); tRNA(Phe) {7-[3-amino-3-(methoxycarbonyl)propyl]wyosine(37)-N}-methoxycarbonyltransferase (EC 2.3.1.231). Genes: Lcmt2 (UROIND_R05628, A0A852KCK7)
  7-[(3S)-3-amino-3-carboxypropyl]wyosine(37) in tRNA(Phe) + S-adenosyl-L-methionine = 7-[(3S)-(3-amino-3-methoxycarbonyl)propyl]wyosine(37) in tRNA(Phe) + S-adenosyl-L-homocysteine [RHEA:36903]
  7-[(3S)-(3-amino-3-methoxycarbonyl)propyl]wyosine(37) in tRNA(Phe) + S-adenosyl-L-methionine + CO2 = wybutosine(37) in tRNA(Phe) + S-adenosyl-L-homocysteine + 2 H(+) [RHEA:37119]
Other members. Genes: Tyw1 (UROIND_R10196, A0A852L2N7)

Pathway: wybutosine-tRNA(Phe) biosynthesis (trna modification) in Urocolius indicus.
